Organism: Eragrostis curvula
Source: MapMan bin assignment (PLAZA 5.0)

Genes assigned to this bin (38):
EJB05_25472, EJB05_22171, EJB05_41078, EJB05_07880, EJB05_03814, EJB05_21541, EJB05_02032, EJB05_41052, EJB05_20316, EJB05_11311, EJB05_07180, EJB05_39246, EJB05_52590, EJB05_22653, EJB05_50734, EJB05_10456, EJB05_08136, EJB05_36237, EJB05_22607, EJB05_40892, EJB05_22196, EJB05_10656, EJB05_10377, EJB05_29825, EJB05_19466,
EJB05_35238, EJB05_38518, EJB05_34168, EJB05_51497, EJB05_07076, EJB05_16691, EJB05_44244, EJB05_16120, EJB05_20547, EJB05_08139, EJB05_45797, EJB05_32165, EJB05_19015

MapMan bin: Protein modification > phosphorylation > TKL protein kinase superfamily > RLCK-VII receptor-like protein kinase families > receptor-like protein kinase (RLCK-VIIa)
Identifier: 18.4.1.37.1
Parent bin: Protein modification > phosphorylation > TKL protein kinase superfamily > RLCK-VII receptor-like protein kinase families
